Organism: Brevibacterium marinum. Proteins placed by automatic annotation (unreviewed entries).

Sub-pathway: succinyl-CoA from 2-oxoglutarate (dehydrogenase route)
Step 1 of 1: dihydrolipoyllysine-residue succinyltransferase (EC 2.3.1.61); oxoglutarate dehydrogenase (succinyl-transferring) (EC 1.2.4.2). Genes: BKA07_002778 (A0A846S405)
  N(6)-[(R)-dihydrolipoyl]-L-lysyl-[protein] + succinyl-CoA = N(6)-[(R)-S(8)-succinyldihydrolipoyl]-L-lysyl-[protein] + CoA [RHEA:15213]
  N(6)-[(R)-lipoyl]-L-lysyl-[protein] + 2-oxoglutarate + H(+) = N(6)-[(R)-S(8)-succinyldihydrolipoyl]-L-lysyl-[protein] + CO2 [RHEA:12188]

Sub-pathway: succinate from succinyl-CoA (ligase route)
Step 1 of 1: succinate--CoA ligase (ADP-forming) (EC 6.2.1.5); succinate--CoA ligase (GDP-forming) (EC 6.2.1.4). Genes: sucD (BKA07_001761, A0A846RXP7), sucC (BKA07_001760, A0A846RZ50)
  succinate + ATP + CoA = succinyl-CoA + ADP + phosphate [RHEA:17661]
  GTP + succinate + CoA = succinyl-CoA + GDP + phosphate [RHEA:22120]

Sub-pathway: fumarate from succinate (eukaryal route)
Step 1 of 1: succinate dehydrogenase (EC 1.3.5.1). Genes: BKA07_001748 (A0A846S164)
  a quinone + succinate = fumarate + a quinol [RHEA:40523]

Sub-pathway: (S)-malate from fumarate
Step 1 of 1: fumarate hydratase (EC 4.2.1.2). Genes: fumC (BKA07_002941, A0A846S157)
  (S)-malate = fumarate + H2O [RHEA:12460]

Sub-pathway: oxaloacetate from (S)-malate (quinone route)
Step 1 of 1: malate dehydrogenase (quinone) (EC 1.1.5.4). Genes: mqo (BKA07_003541, A0A846S2X5)
  (S)-malate + a quinone = a quinol + oxaloacetate [RHEA:46012]

Sub-pathway: isocitrate from oxaloacetate
Step 1 of 2: citrate synthase (unknown stereospecificity) (EC 2.3.3.16); citrate (Si)-synthase (EC 2.3.3.1). Genes: BKA07_002820 (A0A846S271), BKA07_003370 (A0A846S3Q7)
  oxaloacetate + acetyl-CoA + H2O = citrate + CoA + H(+) [RHEA:16845]
Step 2 of 2: aconitate hydratase (EC 4.2.1.3); 2-methylisocitrate dehydratase (EC 4.2.1.99). Genes: BKA07_002243 (A0A846S2F7)
  citrate = D-threo-isocitrate [RHEA:10336]
  (2S,3R)-3-hydroxybutane-1,2,3-tricarboxylate = 2-methyl-cis-aconitate + H2O [RHEA:17941]

Not placed at a step:
Other members. Genes: BKA07_001363 (A0A846RZQ8)

Pathway: tricarboxylic acid cycle (carbohydrate metabolism) in Brevibacterium marinum.
